Organism: Solanum lycopersicum. PlantSEED functional roles with their genes and reactions; genes were assigned by protein similarity to curated Arabidopsis enzymes.

Glutathione reductase (EC 1.8.1.7)
  genes: GR (Solyc09g065900.2.1)
  NADP + 2 GSH <=> NADPH + H+ + Oxidized glutathione
Ferredoxin-NADP(+) reductase (EC 1.18.1.2)
  genes: LOC101251845 (Solyc02g062130.2.1), LOC101261284 (Solyc02g083810.2.1), LOC101268044 (Solyc02g024050.2.1)
  NADP + H+ + 2 Reduced-ferredoxins <=> NADPH + 2 Oxidized-ferredoxins
Thioredoxin reductase (EC 1.8.1.9)
  genes: LOC101266017 (Solyc04g016010.2.1), LOC101254347 (Solyc10g080080.1.1), LOC101268054 (Solyc02g082250.2.1), Solyc03g032000.2.1
  NADP + Red-Thioredoxin <=> NADPH + H+ + Ox-Thioredoxin

PlantSEED subsystem: Reductants.
Class: Energy; Other
MetaCyc pathways covered: photosynthesis light reactions; glutathione-peroxide redox reactions; thioredoxin pathway